AMP biosynthesis via salvage pathway in Latilactobacillus fuchuensis

Class: Purine metabolism. Proteins placed by automatic annotation (unreviewed entries).

Sub-pathway: AMP from ADP
Step 1 of 1: adenylate kinase (EC 2.7.4.3). Genes: adk (LFUMFP_430006, A0A2N9DXH5)
  AMP + ATP = 2 ADP [RHEA:12973]

Sub-pathway: AMP from adenine
Step 1 of 1: adenine phosphoribosyltransferase (EC 2.4.2.7). Genes: apt (LFUMFP_310028, A0A2N9DWE3)
  AMP + diphosphate = 5-phospho-alpha-D-ribose 1-diphosphate + adenine [RHEA:16609]
